Lipoic acid metabolism - Fluviibacter phosphoraccumulans
KEGG pathway fpho00785
Organism: Fluviibacter phosphoraccumulans (Prokaryotes > Bacteria > Betaproteobacteria > Fluviibacter)
The steps and any description are KEGG's general ones. This genome's genes are matched to them by orthology.
Class: Metabolism > Metabolism of cofactors and vitamins

Pyruvate oxidation, pyruvate => acetyl-CoA (module M00307, complete in this genome):
1. Pyruvate + Thiamin diphosphate => 2-(alpha-Hydroxyethyl)thiamine diphosphate. Pyruvate + Thiamin diphosphate <=> 2-(alpha-Hydroxyethyl)thiamine diphosphate + CO2 (R00014, EC 1.2.4.1). Catalysed by pyruvate dehydrogenase E1 component: aceE (SHINM1_015540).
2. 2-(alpha-Hydroxyethyl)thiamine diphosphate + Enzyme N6-(lipoyl)lysine <=> [Dihydrolipoyllysine-residue acetyltransferase] S-acetyldihydrolipoyllysine + Thiamin diphosphate (R03270, EC 1.2.4.1). Catalysed by pyruvate dehydrogenase E1 component: aceE.
3. [Dihydrolipoyllysine-residue acetyltransferase] S-acetyldihydrolipoyllysine => Acetyl-CoA + Enzyme N6-(dihydrolipoyl)lysine. Acetyl-CoA + Enzyme N6-(dihydrolipoyl)lysine <=> CoA + [Dihydrolipoyllysine-residue acetyltransferase] S-acetyldihydrolipoyllysine (R02569, EC 2.3.1.12). Catalysed by pyruvate dehydrogenase E2 component (dihydrolipoyllysine-residue acetyltransferase): pdhB (SHINM1_015550).
* Alternative to steps 1-3: Pyruvate => Acetyl-CoA. Pyruvate + CoA + NAD+ <=> Acetyl-CoA + CO2 + NADH + H+ (R00209, EC 1.2.1.104). Catalysed by pyruvate dehydrogenase E1 component: aceE; dihydrolipoyl dehydrogenase: odhL (SHINM1_005060), SHINM1_015560; pyruvate dehydrogenase E2 component (dihydrolipoyllysine-residue acetyltransferase): pdhB.
4. Enzyme N6-(dihydrolipoyl)lysine <=> Enzyme N6-(lipoyl)lysine. Enzyme N6-(dihydrolipoyl)lysine + NAD+ <=> Enzyme N6-(lipoyl)lysine + NADH + H+ (R07618, EC 1.8.1.4). Catalysed by dihydrolipoyl dehydrogenase: odhL, SHINM1_015560.

Lipoic acid biosynthesis, plants and bacteria, octanoyl-ACP => dihydrolipoyl-E2/H (module M00881, complete in this genome):
1. Octanoyl-[acp] => [Lipoyl-carrier protein E2]-N6-octanoyl-L-lysine. Octanoyl-[acp] + Lipoyl-carrier protein E2 <=> [Lipoyl-carrier protein E2]-N6-octanoyl-L-lysine + Acyl-carrier protein (R12427, EC 2.3.1.181). Catalysed by lipoyl(octanoyl) transferase: lipB (SHINM1_021190).
2. [Lipoyl-carrier protein E2]-N6-octanoyl-L-lysine => Enzyme N6-(dihydrolipoyl)lysine. [Lipoyl-carrier protein E2]-N6-octanoyl-L-lysine + [Fe-S] cluster scaffold protein carrying a [4Fe-4S]2+ cluster + 2 S-Adenosyl-L-methionine + 2 Reduced [2Fe-2S] ferredoxin + 8 H+ <=> Enzyme N6-(dihydrolipoyl)lysine + [Fe-S] cluster scaffold protein + 2 Hydrogen sulfide + 4 Fe2+ + 2 L-Methionine + 2 5'-Deoxyadenosine + 2 Oxidized [2Fe-2S] ferredoxin (R12423, EC 2.8.1.8). Catalysed by lipoyl synthase: lipA (SHINM1_021200).
3. From the substrate of step 1: Octanoyl-[acp] => [Glycine cleavage system H]-N6-octanoyl-L-lysine. Octanoyl-[acp] + Glycine cleavage system H <=> [Glycine cleavage system H]-N6-octanoyl-L-lysine + Acyl-carrier protein (R12428, EC 2.3.1.181). Catalysed by lipoyl(octanoyl) transferase: lipB.
4. [Glycine cleavage system H]-N6-octanoyl-L-lysine => Dihydrolipoylprotein. [Glycine cleavage system H]-N6-octanoyl-L-lysine + [Fe-S] cluster scaffold protein carrying a [4Fe-4S]2+ cluster + 2 S-Adenosyl-L-methionine + 2 Reduced [2Fe-2S] ferredoxin + 8 H+ <=> Dihydrolipoylprotein + [Fe-S] cluster scaffold protein + 2 Hydrogen sulfide + 4 Fe2+ + 2 L-Methionine + 2 5'-Deoxyadenosine + 2 Oxidized [2Fe-2S] ferredoxin (R12424, EC 2.8.1.8). Catalysed by lipoyl synthase: lipA.

Further reactions:
* Dihydrolipoylprotein <=> Lipoylprotein. Dihydrolipoylprotein + NAD+ <=> Lipoylprotein + NADH + H+ (R03815, EC 1.8.1.4). Catalysed by dihydrolipoyl dehydrogenase: odhL, SHINM1_015560.
* 2-Oxoglutarate + Thiamin diphosphate => 3-Carboxy-1-hydroxypropyl-ThPP. 2-Oxoglutarate + Thiamin diphosphate <=> 3-Carboxy-1-hydroxypropyl-ThPP + CO2 (R00621, EC 1.2.4.2). Catalysed by 2-oxoglutarate dehydrogenase E1 component: sucA (SHINM1_005040).
* 3-Carboxy-1-hydroxypropyl-ThPP + Enzyme N6-(lipoyl)lysine <=> [Dihydrolipoyllysine-residue succinyltransferase] S-succinyldihydrolipoyllysine + Thiamin diphosphate (R03316, EC 1.2.4.2). Catalysed by 2-oxoglutarate dehydrogenase E1 component: sucA.
* [Dihydrolipoyllysine-residue succinyltransferase] S-glutaryldihydrolipoyllysine => Enzyme N6-(dihydrolipoyl)lysine + Glutaryl-CoA. Glutaryl-CoA + Enzyme N6-(dihydrolipoyl)lysine <=> CoA + [Dihydrolipoyllysine-residue succinyltransferase] S-glutaryldihydrolipoyllysine (R02571, EC 2.3.1.61). Catalysed by 2-oxoglutarate dehydrogenase E2 component (dihydrolipoamide succinyltransferase): odhB (SHINM1_005050).
* [Dihydrolipoyllysine-residue succinyltransferase] S-succinyldihydrolipoyllysine => Succinyl-CoA + Enzyme N6-(dihydrolipoyl)lysine. Succinyl-CoA + Enzyme N6-(dihydrolipoyl)lysine <=> CoA + [Dihydrolipoyllysine-residue succinyltransferase] S-succinyldihydrolipoyllysine (R02570, EC 2.3.1.61). Catalysed by 2-oxoglutarate dehydrogenase E2 component (dihydrolipoamide succinyltransferase): odhB.

Other genes on the map:
* gcvH2 (SHINM1_003940): glycine cleavage system H protein 2 [K02437]

Compounds on the reference map, across all species:
CO2; Ammonia; Pyruvate; Acetyl-CoA; 2-Oxoglutarate; Glycine; Thiamin diphosphate; Succinyl-CoA; Tetrahydrofolate; 3-Methyl-2-oxobutanoic acid; 5,10-Methylenetetrahydrofolate; 4-Methyl-2-oxopentanoate; 2-Oxoadipate; Glutaryl-CoA; 2-Methylpropanoyl-CoA; (S)-3-Methyl-2-oxopentanoic acid; [Protein]-S8-aminomethyldihydrolipoyllysine; Octanoyl-CoA; Lipoylprotein; Dihydrolipoate; 3-Methylbutanoyl-CoA; Dihydrolipoylprotein; 2-(alpha-Hydroxyethyl)thiamine diphosphate; 3-Carboxy-1-hydroxypropyl-ThPP; Octanoyl-[acp]; [Dihydrolipoyllysine-residue succinyltransferase] S-glutaryldihydrolipoyllysine; Octanoic acid; Enzyme N6-(lipoyl)lysine; Enzyme N6-(dihydrolipoyl)lysine; 3-Methyl-1-hydroxybutyl-ThPP; [Dihydrolipoyllysine-residue (2-methylpropanoyl)transferase] S-(3-methylbutanoyl)dihydrolipoyllysine; 2-Methyl-1-hydroxypropyl-ThPP; [Dihydrolipoyllysine-residue (2-methylpropanoyl)transferase] S-(2-methylpropanoyl)dihydrolipoyllysine; 2-Methyl-1-hydroxybutyl-ThPP; [Dihydrolipoyllysine-residue (2-methylpropanoyl)transferase] S-(2-methylbutanoyl)dihydrolipoyllysine; (S)-2-Methylbutanoyl-CoA; Lipoyl-AMP; (R)-Lipoate; [Dihydrolipoyllysine-residue succinyltransferase] S-succinyldihydrolipoyllysine; [Dihydrolipoyllysine-residue acetyltransferase] S-acetyldihydrolipoyllysine; [Glycine cleavage system H]-N6-octanoyl-L-lysine; [Lipoyl-carrier protein E2]-N6-octanoyl-L-lysine; Dihydrolipoyl-AMP; 4-Carboxy-1-hydroxybutyryl-ThPP

Modules complete in this genome:
* Pyruvate oxidation, pyruvate => acetyl-CoA (M00307)
* Lipoic acid biosynthesis, plants and bacteria, octanoyl-ACP => dihydrolipoyl-E2/H (M00881)

Related pathways:
* Citrate cycle (TCA cycle); Fatty acid biosynthesis; Glycine, serine and threonine metabolism; Valine, leucine and isoleucine degradation; Lysine degradation; Pyruvate metabolism
